Butanoate metabolism in Streptococcus iniae YSFST01 82
Subsystem of EMBL GEMs Streptococcus iniae YSFST01 82, a genome-scale metabolic model of Streptococcus iniae YSFST01 82. It holds 3 reactions and 2 genes.
The model file names no subsystems; reactions are grouped by the subsystem or pathway that their identifiers have in BiGG, VMH, KEGG or MetaCyc, so a group may be only a fragment of its pathway.

1. Butyrate kinase (BUTKr), EC 2.7.2.7
   ATP + Butyrate (n-C4:0) => ADP + Butanoyl phosphate  (cytosol)

2. Phosphate butyryltransferase (PBUTT), EC 2.3.1.19
   Butanoyl-CoA + Phosphate <=> CoA + Butanoyl phosphate  (cytosol)
   Genes: pta [WP_003099706_1]

3. HCO3 equilibration reaction (HCO3E), EC 4.2.1.1
   CO2 + H2O <=> H+ + Bicarbonate  (cytosol)
   Genes: SI82_RS09265 [WP_003100206_1] (can also be spontaneous)

Genes: SI82_RS09265, pta